# External stimuli response > temperature > cold response > cold sensor (COLD1)

Organism: Chenopodium quinoa
Source: MapMan bin assignment (PLAZA 5.0)

Genes assigned to this bin (2):
- LOC110718233 (GPCR-type G protein 2-like)
- AUR62028211

Identifier: 26.4.3.1
Parent bin: External stimuli response > temperature > cold response
